Transport in Pontibacillus yanchengensis Y32
Subsystem of EMBL GEMs Pontibacillus yanchengensis Y32, a genome-scale metabolic model of Pontibacillus yanchengensis Y32. It holds 92 reactions and 108 genes.
The model file names no subsystems; reactions are grouped by the subsystem or pathway that their identifiers have in BiGG, VMH, KEGG or MetaCyc, so a group may be only a fragment of its pathway.

1. 2 Phosphoglycolate transport inout via proton symport
   H+ [extracellular space] + 2-Phosphoglycolate [extracellular space] <=> 2-Phosphoglycolate [cytosol] + H+ [cytosol]

2. 5 Methylthio D ribose transport inout via proton symport
   5-Methylthio-D-ribose [extracellular space] + H+ [extracellular space] <=> 5-Methylthio-D-ribose [cytosol] + H+ [cytosol]

3. L arabinitol transport via passive diffusion
   L Arabinitol [extracellular space] <=> L Arabinitol [cytosol]

4. N-Acetyl-D-glucosamine transport via PEP:Pyr PTS
   Phosphoenolpyruvate [cytosol] + N-Acetyl-D-glucosamine [extracellular space] => N-Acetyl-D-glucosamine 6-phosphate [cytosol] + Pyruvate [cytosol]
   Genes: WP_036821231.1 and WP_036821498.1 and WP_036822320.1

5. Acetoin transport via ABC system
   ATP [cytosol] + H2O [cytosol] + R Acetoin [extracellular space] => ADP [cytosol] + H+ [cytosol] + Phosphate [cytosol] + R Acetoin [cytosol]

6. Adenosine transport in via proton symport
   Adenosine [extracellular space] + H+ [extracellular space] => Adenosine [cytosol] + H+ [cytosol]
   Genes: WP_036823201.1

7. Agmatine/putrescine antiporter (periplasm)
   Putrescine [cytosol] + Agmatine [periplasm] <=> Agmatine [cytosol] + Putrescine [periplasm]
   Genes: WP_036819200.1

8. L-arabinose transport via ABC system, EC 3.6.3.17
   ATP [cytosol] + H2O [cytosol] + L-Arabinose [extracellular space] => ADP [cytosol] + L-Arabinose [cytosol] + H+ [cytosol] + Phosphate [cytosol]
   Genes: WP_036815591.1 and WP_036815710.1 and WP_036819005.1

9. L aspartate reversible transport via proton symport
   L-Aspartate [extracellular space] + H+ [extracellular space] <=> L-Aspartate [cytosol] + H+ [cytosol]
   Genes: WP_036817054.1

10. Beta Alanine transport in via proton symport
   Beta-Alanine [extracellular space] + H+ [extracellular space] => Beta-Alanine [cytosol] + H+ [cytosol]
   Genes: WP_036819200.1

11. Butanesulfonate transport via ABC system
   ATP [cytosol] + H2O [cytosol] + Butanesulfonate [extracellular space] => ADP [cytosol] + H+ [cytosol] + Phosphate [cytosol] + Butanesulfonate [cytosol]

12. Calcium efflux  via ABC system, EC 3.6.3, 3.6.3.8
   ATP [cytosol] + Calcium [cytosol] + H2O [cytosol] => ADP [cytosol] + H+ [cytosol] + Phosphate [cytosol] + Calcium [extracellular space]
   Genes: WP_036823062.1

13. Cadmium transport out via ABC system, EC 3.6.3.46
   ATP [cytosol] + Cadmium [cytosol] + H2O [cytosol] => ADP [cytosol] + H+ [cytosol] + Phosphate [cytosol] + Cadmium [extracellular space]
   Genes: WP_052111343.1

14. Cadminum transport out via antiport
   Cadmium [cytosol] + H+ [extracellular space] + Potassium [extracellular space] => H+ [cytosol] + Potassium [cytosol] + Cadmium [extracellular space]
   Genes: WP_036820590.1

15. Choline transport via ABC system
   ATP [cytosol] + H2O [cytosol] + Choline [extracellular space] => ADP [cytosol] + Choline [cytosol] + H+ [cytosol] + Phosphate [cytosol]
   Genes: WP_036824063.1 and WP_036824066.1

16. Citrate transport in via Ni complex
   Citrate [extracellular space] + H+ [extracellular space] + Nickel [extracellular space] => Citrate [cytosol] + H+ [cytosol] + Nickel [cytosol]

17. Cobalt transport via ABC system
   ATP [cytosol] + H2O [cytosol] + Co2+ [extracellular space] => ADP [cytosol] + Co2+ [cytosol] + H+ [cytosol] + Phosphate [cytosol]
   Genes: WP_036824365.1 and WP_036824367.1 and WP_036824369.1

18. L-carnitine transport via ABC system
   ATP [cytosol] + H2O [cytosol] + L-Carnitine [extracellular space] => ADP [cytosol] + L-Carnitine [cytosol] + H+ [cytosol] + Phosphate [cytosol]
   Genes: WP_036824063.1 and WP_036824066.1

19. Cytosine transport in via proton symport
   Cytosine [extracellular space] + H+ [extracellular space] => Cytosine [cytosol] + H+ [cytosol]
   Genes: WP_052111291.1

20. Copper export via ATPase, EC 3.6.3.4
   ATP [cytosol] + Cu2+ [cytosol] + H2O [cytosol] => ADP [cytosol] + H+ [cytosol] + Phosphate [cytosol] + Cu2+ [extracellular space]
   Genes: WP_036815566.1 or WP_036819661.1 or WP_036819664.1

21. Cytidine transport in via proton symport
   Cytidine [extracellular space] + H+ [extracellular space] => Cytidine [cytosol] + H+ [cytosol]
   Genes: WP_036823201.1

22. D-alanine transport via proton symport
   D-Alanine [extracellular space] + H+ [extracellular space] <=> D-Alanine [cytosol] + H+ [cytosol]
   Genes: WP_036819200.1 or WP_052111344.1

23. Dextrin transport in via proton symport
   H+ [extracellular space] + Dextrin [extracellular space] => H+ [cytosol] + Dextrin [cytosol]

24. Dipeptide transport via ABC system  cgly
   ATP [cytosol] + H2O [cytosol] + Cys-Gly [extracellular space] => ADP [cytosol] + Cys-Gly [cytosol] + H+ [cytosol] + Phosphate [cytosol]
   Genes: WP_036815238.1 and WP_036815239.1 and WP_036815241.1 and WP_036815243.1

25. D-serine transport via proton symport
   H+ [extracellular space] + D-Serine [extracellular space] <=> H+ [cytosol] + D-Serine [cytosol]
   Genes: WP_036819200.1 or WP_052111344.1

26. Ethanolamine transport inout via proton symport
   Ethanolamine [extracellular space] + H+ [extracellular space] => Ethanolamine [cytosol] + H+ [cytosol]
   Genes: WP_084103053.1

27. Iron (II) transport via ABC system
   ATP [cytosol] + H2O [cytosol] + Fe2+ [extracellular space] => ADP [cytosol] + Fe2+ [cytosol] + H+ [cytosol] + Phosphate [cytosol]
   Genes: WP_036816635.1

28. Iron  III  dicitrate transport via ABC system
   ATP [cytosol] + H2O [cytosol] + 2 Citrate [extracellular space] + Fe3+ [extracellular space] => ADP [cytosol] + 2 Citrate [cytosol] + Fe3+ [cytosol] + H+ [cytosol] + Phosphate [cytosol]
   Genes: WP_036824740.1 and WP_036824743.1 and WP_036824746.1

29. Formate transport in via proton symport
   Formate [extracellular space] + H+ [extracellular space] => Formate [cytosol] + H+ [cytosol]
   Genes: WP_036822480.1

30. D-fructose transport via PEP:Pyr PTS
   Phosphoenolpyruvate [cytosol] + D-Fructose [extracellular space] => D-Fructose 1-phosphate [cytosol] + Pyruvate [cytosol]
   Genes: WP_036821224.1 or (WP_036819330.1 and WP_036819332.1) or (WP_036821224.1 and WP_036821231.1 and WP_036822320.1)

31. Fumarate reversible transport via symport
   Fumarate [extracellular space] + H+ [extracellular space] <=> Fumarate [cytosol] + H+ [cytosol]
   Genes: WP_036815343.1

32. D-galactonate transport via proton symport, reversible
   D-Galactonate [extracellular space] + H+ [extracellular space] <=> D-Galactonate [cytosol] + H+ [cytosol]
   Genes: WP_036817802.1

33. Galactitol transport via PEP:Pyr PTS
   Phosphoenolpyruvate [cytosol] + Galactitol [extracellular space] => Galactitol 1-phosphate [cytosol] + Pyruvate [cytosol]
   Genes: WP_036820133.1 and WP_036820138.1 and WP_084103073.1

34. D gluconate transport via proton symport
   H+ [extracellular space] + D Gluconate [extracellular space] => H+ [cytosol] + D Gluconate [cytosol]

35. D-glucose transport via PEP:Pyr PTS
   Phosphoenolpyruvate [cytosol] + D-Glucose [extracellular space] => D-Glucose 6-phosphate [cytosol] + Pyruvate [cytosol]
   Genes: WP_036821231.1 and WP_036822318.1 and WP_036822320.1

36. L-glutamine transport via ABC system, EC 3.6.3.21
   ATP [cytosol] + H2O [cytosol] + L-Glutamine [extracellular space] => ADP [cytosol] + L-Glutamine [cytosol] + H+ [cytosol] + Phosphate [cytosol]
   Genes: (WP_036816004.1 and WP_036817352.1 and WP_052111139.1) or (WP_036820984.1 and WP_036820986.1 and WP_036820988.1)

37. L-glutamate transport via ABC system, EC 3.6.3.21
   ATP [cytosol] + H2O [cytosol] + L-Glutamate [extracellular space] => ADP [cytosol] + L-Glutamate [cytosol] + H+ [cytosol] + Phosphate [cytosol]
   Genes: WP_036816008.1 and WP_052111139.1

38. L glutamate transport via proton symport  reversible
   L-Glutamate [extracellular space] + H+ [extracellular space] <=> L-Glutamate [cytosol] + H+ [cytosol]
   Genes: WP_036815343.1 or WP_036817054.1 or WP_036823711.1

39. Glucan transport via ATP transporter
   ATP [cytosol] + H2O [cytosol] + Beta-1,3/1,4-glucan (Barley, n=6, Glc beta1->3,4 Glc) [extracellular space] => ADP [cytosol] + H+ [cytosol] + Phosphate [cytosol] + Beta-1,3/1,4-glucan (Barley, n=6, Glc beta1->3,4 Glc) [cytosol]

40. Glucan transport via ATP transporter
   ATP [cytosol] + H2O [cytosol] + Beta-1,3/1,4-glucan (Barley, n=4, Glc beta1->3,4 Glc) [extracellular space] => ADP [cytosol] + H+ [cytosol] + Phosphate [cytosol] + Beta-1,3/1,4-glucan (Barley, n=4, Glc beta1->3,4 Glc) [cytosol]

41. Na+/glutamate symport
   L-Glutamate [extracellular space] + Sodium [extracellular space] => L-Glutamate [cytosol] + Sodium [cytosol]
   Genes: WP_036823711.1

42. Glycine betaine transport via ABC system
   ATP [cytosol] + H2O [cytosol] + Glycine betaine [extracellular space] => ADP [cytosol] + Glycine betaine [cytosol] + H+ [cytosol] + Phosphate [cytosol]
   Genes: (WP_036824063.1 and WP_036824066.1) or (WP_036817023.1 and WP_036820535.1 and WP_052111254.1) or (WP_036820533.1 and WP_036820535.1 and WP_036820538.1)

43. Glycine betaine transport via proton symport, reversible
   Glycine betaine [extracellular space] + H+ [extracellular space] <=> Glycine betaine [cytosol] + H+ [cytosol]
   Genes: WP_036816014.1 or WP_036816860.1 or WP_036823982.1

44. Sn-Glycerol 3-phosphate transport via ABC system, EC 3.6.3.20
   ATP [cytosol] + H2O [cytosol] + Glycerol 3-phosphate [extracellular space] => ADP [cytosol] + Glycerol 3-phosphate [cytosol] + H+ [cytosol] + Phosphate [cytosol]
   Genes: (WP_036815483.1 and WP_036815592.1 and WP_036815710.1) or (WP_036815483.1 and WP_036820475.1 and WP_036822617.1 and WP_052111179.1)

45. Hexadecanoate transport via proton symport
   H+ [periplasm] + Hexadecanoate (n-C16:0) [periplasm] => H+ [cytosol] + Hexadecanoate (n-C16:0) [cytosol]
   Genes: WP_036821336.1

46. Hexanesulfonate transport via ABC system
   ATP [cytosol] + H2O [cytosol] + Hexanesulfonate [extracellular space] => ADP [cytosol] + H+ [cytosol] + Phosphate [cytosol] + Hexanesulfonate [cytosol]

47. L histidine reversible transport via proton symport
   H+ [extracellular space] + L-Histidine [extracellular space] <=> H+ [cytosol] + L-Histidine [cytosol]
   Genes: WP_036819200.1

48. L isoleucine reversible transport via proton symport
   H+ [extracellular space] + L-Isoleucine [extracellular space] <=> H+ [cytosol] + L-Isoleucine [cytosol]
   Genes: WP_036816852.1

49. Inositol transport in via proton symport
   H+ [extracellular space] + Myo-Inositol [extracellular space] <=> H+ [cytosol] + Myo-Inositol [cytosol]

50. Potassium transport via uniport (facilitated diffusion)
   Potassium [extracellular space] => Potassium [cytosol]
   Genes: WP_036821102.1

51. Lactose transport via ABC system (import)
   ATP [cytosol] + H2O [cytosol] + Lactose [extracellular space] => ADP [cytosol] + H+ [cytosol] + Lactose [cytosol] + Phosphate [cytosol]
   Genes: WP_036815592.1 and WP_036821706.1 and WP_084102937.1

52. L leucine reversible transport via proton symport
   H+ [extracellular space] + L-Leucine [extracellular space] <=> H+ [cytosol] + L-Leucine [cytosol]
   Genes: WP_036816852.1

53. L lysine transport out via proton antiport reversible
   L-Lysine [cytosol] + H+ [extracellular space] => H+ [cytosol] + L-Lysine [extracellular space]
   Genes: WP_036815985.1 or WP_036817864.1

54. Malate HNa lactate antiporter
   L-Lactate [cytosol] + Sodium [cytosol] + 2 H+ [extracellular space] + L-Malate [extracellular space] => 2 H+ [cytosol] + L-Malate [cytosol] + L-Lactate [extracellular space] + Sodium [extracellular space]
   Genes: WP_036815419.1

55. L malate reversible transport via proton symport
   H+ [extracellular space] + L-Malate [extracellular space] <=> H+ [cytosol] + L-Malate [cytosol]
   Genes: WP_036815343.1

56. Namalate symporter
   L-Malate [extracellular space] + Sodium [extracellular space] => L-Malate [cytosol] + Sodium [cytosol]
   Genes: WP_036815491.1

57. Maltose transport via ABC system, EC 3.6.3.19
   ATP [cytosol] + H2O [cytosol] + Maltose [extracellular space] => ADP [cytosol] + H+ [cytosol] + Maltose [cytosol] + Phosphate [cytosol]
   Genes: (WP_036822611.1 and WP_036822614.1 and WP_036822617.1) or (WP_036815483.1 and WP_036820475.1 and WP_036822617.1 and WP_052111179.1)

58. MALTHPabc
   ATP [cytosol] + H2O [cytosol] + Maltoheptaose [extracellular space] => ADP [cytosol] + H+ [cytosol] + Maltoheptaose [cytosol] + Phosphate [cytosol]

59. Maltose transport via PEP:Pyr PTS
   Phosphoenolpyruvate [cytosol] + Maltose [extracellular space] => Maltose 6'-phosphate [cytosol] + Pyruvate [cytosol]

60. D-mannose transport via PEP:Pyr PTS
   Phosphoenolpyruvate [cytosol] + D-Mannose [extracellular space] => D-Mannose 6-phosphate [cytosol] + Pyruvate [cytosol]
   Genes: WP_036821231.1 and WP_036821409.1 and WP_036822320.1

61. L-methionine transport via ABC system
   ATP [cytosol] + H2O [cytosol] + L-Methionine [extracellular space] => ADP [cytosol] + H+ [cytosol] + L-Methionine [cytosol] + Phosphate [cytosol]
   Genes: (WP_036819296.1 and WP_036819301.1 and WP_036819306.1) or (WP_036819618.1 and WP_036819619.1 and WP_036819622.1)

62. L methionine S oxide transport via ABC system
   ATP [cytosol] + H2O [cytosol] + L Methionine S oxide [extracellular space] => ADP [cytosol] + H+ [cytosol] + Phosphate [cytosol] + L Methionine S oxide [cytosol]
   Genes: WP_036819618.1 and WP_036819619.1 and WP_036819622.1

63. Magnesium transport in/out via permease (no H+)
   Magnesium [extracellular space] => Magnesium [cytosol]
   Genes: WP_036815622.1 or WP_036820616.1

64. Manganese transport via ABC system, EC 3.6.3.35
   ATP [cytosol] + H2O [cytosol] + Mn2+ [extracellular space] => ADP [cytosol] + H+ [cytosol] + Mn2+ [cytosol] + Phosphate [cytosol]
   Genes: WP_084103128.1 or (WP_036819678.1 and WP_036819681.1) or (WP_036823455.1 and WP_036823459.1 and WP_036823461.1 and WP_036823463.1)

65. Mannitol transport via PEP:Pyr PTS
   Phosphoenolpyruvate [cytosol] + D-Mannitol [extracellular space] => D-Mannitol 1-phosphate [cytosol] + Pyruvate [cytosol]
   Genes: WP_036821231.1 and WP_036821541.1 and WP_036822320.1

66. Sodium proton antiporter (H:NA is 2)
   Sodium [cytosol] + 2 H+ [extracellular space] => 2 H+ [cytosol] + Sodium [extracellular space]
   Genes: WP_036820955.1

67. Ammonia ireversible transport (periplasm)
   H+ [periplasm] + Ammonium [periplasm] => H+ [cytosol] + Ammonium [cytosol]
   Genes: WP_036816046.1

68. Octadecanoate transport via proton symport
   H+ [extracellular space] + Octadecanoate (n-C18:0) [extracellular space] => H+ [cytosol] + Octadecanoate (n-C18:0) [cytosol]

69. Octadecenoate transport via proton symport
   H+ [periplasm] + Octadecenoate (n-C18:1) [periplasm] => H+ [cytosol] + Octadecenoate (n-C18:1) [cytosol]

70. Pdima translocase
   Phthiocerol dimycocerosate A (Mtb) [cytosol] => Phthiocerol dimycocerosate A (Mtb) [extracellular space]

71. L phenylalanine reversible transport via proton symport
   H+ [extracellular space] + L-Phenylalanine [extracellular space] <=> H+ [cytosol] + L-Phenylalanine [cytosol]
   Genes: WP_036819200.1

72. Phosphate transport via ABC system, EC 3.6.3.27
   ATP [cytosol] + H2O [cytosol] + Phosphate [extracellular space] => ADP [cytosol] + H+ [cytosol] + 2 Phosphate [cytosol]
   Genes: WP_036818791.1 or (WP_036818768.1 and WP_036818770.1 and WP_036818772.1 and WP_036818773.1)

73. Phosphate transport in/out via three Na+ symporter
   3 Sodium [extracellular space] + Phosphate [extracellular space] => 3 Sodium [cytosol] + Phosphate [cytosol]
   Genes: WP_036818289.1 or WP_036818782.1

74. L-proline transport via ABC system
   ATP [cytosol] + H2O [cytosol] + L-Proline [extracellular space] => ADP [cytosol] + H+ [cytosol] + Phosphate [cytosol] + L-Proline [cytosol]
   Genes: (WP_036824063.1 and WP_036824066.1) or (WP_036817023.1 and WP_036820535.1 and WP_052111254.1)

75. Raffinose transport in via proton symport
   H+ [extracellular space] + Raffinose [extracellular space] => H+ [cytosol] + Raffinose [cytosol]

76. Riboflavin transport in via proton symport
   H+ [extracellular space] + Riboflavin [extracellular space] => H+ [cytosol] + Riboflavin [cytosol]
   Genes: WP_036821160.1

77. Sulfate transport in via proton symport
   H+ [extracellular space] + Sulfate [extracellular space] => H+ [cytosol] + Sulfate [cytosol]
   Genes: WP_036819388.1 or WP_036823261.1

78. Sulfur diffusion
   Sulfur [extracellular space] <=> Sulfur [cytosol]
   Genes: none (spontaneous)

79. Sucrose transport via PEP:Pyr PTS
   Phosphoenolpyruvate [cytosol] + Sucrose [extracellular space] => Pyruvate [cytosol] + Sucrose 6-phosphate [cytosol]
   Genes: WP_036821231.1 and WP_036822320.1 and WP_036822818.1

80. Thymidine transport in via proton symport
   H+ [extracellular space] + Thymidine [extracellular space] => H+ [cytosol] + Thymidine [cytosol]
   Genes: WP_036823201.1

81. Trehalose transport via PEP:Pyr PTS, EC 2.7.1.69
   Phosphoenolpyruvate [cytosol] + Trehalose [extracellular space] => Pyruvate [cytosol] + Alpha,alpha'-Trehalose 6-phosphate [cytosol]
   Genes: WP_036816168.1 and WP_036821231.1 and WP_036822320.1

82. L tryptophan reversible transport via proton symport
   H+ [extracellular space] + L-Tryptophan [extracellular space] <=> H+ [cytosol] + L-Tryptophan [cytosol]
   Genes: WP_036819200.1 or WP_036820573.1

83. L tyrosine reversible transport via proton symport
   H+ [extracellular space] + L-Tyrosine [extracellular space] <=> H+ [cytosol] + L-Tyrosine [cytosol]
   Genes: WP_036819200.1

84. Uracil transport in via proton symport
   H+ [extracellular space] + Uracil [extracellular space] => H+ [cytosol] + Uracil [cytosol]
   Genes: WP_036823090.1

85. Urate permease
   H+ [extracellular space] + Urate [extracellular space] <=> H+ [cytosol] + Urate [cytosol]
   Genes: WP_036821162.1

86. L valine reversible transport via proton symport
   H+ [extracellular space] + L-Valine [extracellular space] <=> H+ [cytosol] + L-Valine [cytosol]
   Genes: WP_036816852.1

87. Xanthine transport in via proton symport
   H+ [extracellular space] + Xanthine [extracellular space] => H+ [cytosol] + Xanthine [cytosol]
   Genes: WP_036821162.1

88. D-xylose transport in via proton symport
   H+ [extracellular space] + D-Xylose [extracellular space] => H+ [cytosol] + D-Xylose [cytosol]

89. Nitrite transport in via proton symport, reversible
   H+ [extracellular space] + Nitrite [extracellular space] <=> H+ [cytosol] + Nitrite [cytosol]
   Genes: WP_036815458.1

90. Nitrite transport out via proton antiport
   Nitrite [cytosol] + H+ [extracellular space] => H+ [cytosol] + Nitrite [extracellular space]
   Genes: WP_036815458.1

91. Zinc transport out via antiport
   Zinc [cytosol] + H+ [extracellular space] + Potassium [extracellular space] => H+ [cytosol] + Potassium [cytosol] + Zinc [extracellular space]
   Genes: WP_036820590.1

92. Zinc transport via ABC system, EC 3.6.3.5
   ATP [cytosol] + H2O [cytosol] + Zinc [extracellular space] => ADP [cytosol] + H+ [cytosol] + Phosphate [cytosol] + Zinc [cytosol]
   Genes: WP_084103128.1 or (WP_036819678.1 and WP_036819681.1)

Genes: WP_036821231.1, WP_036821498.1, WP_036822320.1, WP_036823201.1, WP_036819200.1, WP_036815591.1, WP_036815710.1, WP_036819005.1, WP_036817054.1, WP_036823062.1, WP_052111343.1, WP_036820590.1, WP_036824063.1, WP_036824066.1, WP_036824365.1, WP_036824367.1, WP_036824369.1, WP_052111291.1, WP_036815566.1, WP_036819661.1, WP_036819664.1, WP_052111344.1, WP_036815238.1, WP_036815239.1, WP_036815241.1, WP_036815243.1, WP_084103053.1, WP_036816635.1, WP_036824740.1, WP_036824743.1, WP_036824746.1, WP_036822480.1, WP_036821224.1, WP_036819330.1, WP_036819332.1, WP_036815343.1, WP_036817802.1, WP_036820133.1, WP_036820138.1, WP_084103073.1, WP_036822318.1, WP_036816004.1, WP_036817352.1, WP_052111139.1, WP_036820984.1, WP_036820986.1, WP_036820988.1, WP_036816008.1, WP_036823711.1, WP_036817023.1, WP_036820535.1, WP_052111254.1, WP_036820533.1, WP_036820538.1, WP_036816014.1, WP_036816860.1, WP_036823982.1, WP_036815483.1, WP_036815592.1, WP_036820475.1, WP_036822617.1, WP_052111179.1, WP_036821336.1, WP_036816852.1, WP_036821102.1, WP_036821706.1, WP_084102937.1, WP_036815985.1, WP_036817864.1, WP_036815419.1, WP_036815491.1, WP_036822611.1, WP_036822614.1, WP_036821409.1, WP_036819296.1, WP_036819301.1, WP_036819306.1, WP_036819618.1, WP_036819619.1, WP_036819622.1, WP_036815622.1, WP_036820616.1, WP_084103128.1, WP_036819678.1, WP_036819681.1, WP_036823455.1, WP_036823459.1, WP_036823461.1, WP_036823463.1, WP_036821541.1, WP_036820955.1, WP_036816046.1, WP_036815458.1, WP_036818791.1, WP_036818768.1, WP_036818770.1, WP_036818772.1, WP_036818773.1, WP_036818289.1, WP_036818782.1, WP_036821160.1, WP_036819388.1, WP_036823261.1, WP_036822818.1, WP_036816168.1, WP_036820573.1, WP_036823090.1, WP_036821162.1